Organism: Adlercreutzia mucosicola. Proteins placed by automatic annotation (unreviewed entries).

Sub-pathway: 2-hydroxy-3-oxobutyl phosphate from D-ribulose 5-phosphate
Step 1 of 1: 3,4-dihydroxy-2-butanone-4-phosphate synthase (EC 4.1.99.12); GTP cyclohydrolase II (EC 3.5.4.25). Genes: ribBA (GKZ27_02515, A0A6N8JKF7)
  D-ribulose 5-phosphate = (2S)-2-hydroxy-3-oxobutyl phosphate + formate + H(+) [RHEA:18457]
  GTP + 4 H2O = 2,5-diamino-6-hydroxy-4-(5-phosphoribosylamino)-pyrimidine + formate + 2 phosphate + 3 H(+) [RHEA:23704]

Sub-pathway: 5-amino-6-(D-ribitylamino)uracil from GTP
Step 2 of 4: diaminohydroxyphosphoribosylaminopyrimidine deaminase (EC 3.5.4.26); 5-amino-6-(5-phosphoribosylamino)uracil reductase (EC 1.1.1.193). Genes: ribD (GKZ27_02525, A0A6N8JNC7)
  2,5-diamino-6-hydroxy-4-(5-phosphoribosylamino)-pyrimidine + H2O + H(+) = 5-amino-6-(5-phospho-D-ribosylamino)uracil + NH4(+) [RHEA:21868]
  5-amino-6-(5-phospho-D-ribitylamino)uracil + NADP(+) = 5-amino-6-(5-phospho-D-ribosylamino)uracil + NADPH + H(+) [RHEA:17845]

Sub-pathway: riboflavin from 2-hydroxy-3-oxobutyl phosphate and 5-amino-6-(D-ribitylamino)uracil
Step 1 of 2: 6,7-dimethyl-8-ribityllumazine synthase (EC 2.5.1.78). Genes: ribH (GKZ27_02510, A0A6N8JMN3)
  (2S)-2-hydroxy-3-oxobutyl phosphate + 5-amino-6-(D-ribitylamino)uracil = 6,7-dimethyl-8-(1-D-ribityl)lumazine + phosphate + 2 H2O + H(+) [RHEA:26152]

Pathway: riboflavin biosynthesis (cofactor biosynthesis) in Adlercreutzia mucosicola.
